Path2Models BMID000000140358: Carbon fixation pathways in prokaryotes
Organism: Xanthomonas campestris pv. vesicatoria (strain 85-10)
27 reactions and 60 genes.
The model assigns no subsystems; reactions are grouped by the KEGG pathway of their KEGG reaction, so a group may be only a fragment of its pathway. Arrows are two-way because the pipeline did not curate directions.

1. Succinate:CoA ligase (ADP-forming) (MNXR4958_i), EC 6.2.1.4, 6.2.1.5
   ADP + phosphate + succinyl-CoA(5-) <=> CoA + succinate(2-) + ATP  (intracellular)
   Genes: XCV3348 or XCV3349

2. Succinate:(acceptor) oxidoreductase (MNXR55430_i), EC 1.3.5.1, 1.3.99.1
   H(+) + succinate(2-) + FAD <=> H(+) + FADH2 + fumarate(2-)  (intracellular)
   Genes: XCV2241 or XCV2242 or XCV2243 or XCV2245

3. (S)-malate hydro-lyase (fumarate-forming) (MNXR2338_i), EC 4.2.1.2
   H2O + fumarate(2-) <=> (S)-malate  (intracellular)
   Genes: XCV1517 or XCV1585 or MetaCyc_GJF8_1558_MONOMER or MetaCyc_GJF8_1627_MONOMER

4. (S)-malate:NAD+ oxidoreductase (MNXR3464_i), EC 1.1.1.299, 1.1.1.37, 1.1.1.38
   H(+) + NADH(2-) + oxaloacetate <=> NAD(+) + (S)-malate  (intracellular)
   Genes: XCV1034 or MetaCyc_GJF8_1054_MONOMER

5. succinyl-CoA:malate CoA-transferase (MNXR14596_i), EC 2.8.3.-
   succinyl-CoA(5-) + (S)-malate <=> (S)-malyl-CoA + succinate(2-)  (intracellular)
   Genes: XCV3348 or XCV3349

6. (S)-3-Hydroxybutanoyl-CoA:NAD+ oxidoreductase (MNXR2899_i), EC 1.1.1.157, 1.1.1.211, 1.1.1.35
   H(+) + NADH(2-) + acetoacetyl-CoA(4-) <=> (S)-3-hydroxybutanoyl-CoA(4-) + NAD(+)  (intracellular)
   Genes: XCV1369 or XCV2064

7. (S)-3-Hydroxybutanoyl-CoA hydro-lyase (MNXR1863_i), EC 4.2.1.-, 4.2.1.116, 4.2.1.17, 4.2.1.55
   H2O + crotonoyl-CoA(4-) <=> (S)-3-hydroxybutanoyl-CoA(4-)  (intracellular)
   Genes: XCV1369 or XCV1625 or MetaCyc_GJF8_1315_MONOMER

8. 5-methyltetrahydrofolate:NAD+ oxidoreductase (MNXR3644_i), EC 1.5.1.20
   H(+) + NADH(2-) + (6R)-5,10-methylenetetrahydrofolate <=> 5-methyltetrahydrofolate(2-) + NAD(+)  (intracellular)
   Genes: XCV0340 or XCV0842 or MetaCyc_GJF8_345_MONOMER or MetaCyc_GJF8_857_MONOMER

9. isocitrate hydro-lyase (cis-aconitate-forming) (MNXR30609_i), EC 4.2.1.3
   H2O + cis-aconitate(3-) <=> isocitrate(3-)  (intracellular)
   Genes: XCV1158 or XCV1924 or XCV1927

10. Isocitrate:NADP+ oxidoreductase (decarboxylating) (MNXR31729_i), EC 1.1.1.42
   CO(2) + 2-oxoglutarate + NADPH <=> NADP(+) + isocitrate(3-)  (intracellular)
   Genes: XCV3960 or XCV1076

11. 3-hydroxypropionate:NADP+ oxidoreductase (MNXR8993_i), EC 1.1.1.-, 1.1.1.298
   H(+) + 3-oxopropanoate + NADPH <=> NADP(+) + 3-hydroxypropanoate  (intracellular)
   Genes: XCV0587

12. 3-oxopropanoate:NADP+ oxidoreductase (CoA-malonylating) (MNXR8994_i), EC 1.2.1.-, 1.2.1.18, 1.2.1.75
   H(+) + malonyl-CoA(5-) + NADPH <=> CoA + 3-oxopropanoate + NADP(+)  (intracellular)
   Genes: XCV1363

13. 5,10-methylenetetrahydrofolate:NADP+ oxidoreductase (MNXR3642_i), EC 1.5.1.5
   (6R)-5,10-methylenetetrahydrofolate + NADP(+) <=> (6R)-5,10-methenyltetrahydrofolate + NADPH  (intracellular)
   Genes: XCV2487 or MetaCyc_GJF8_2564_MONOMER

14. 5,10-Methenyltetrahydrofolate 5-hydrolase (decyclizing) (MNXR3641_i), EC 3.5.4.9, 6.3.4.3
   H2O + (6R)-5,10-methenyltetrahydrofolate <=> H(+) + 10-formyltetrahydrofolate(2-)  (intracellular)
   Genes: XCV2487 or MetaCyc_GJF8_2564_MONOMER

15. Formate:tetrahydrofolate ligase (ADP-forming) (MNXR2319_i), EC 3.5.4.9, 6.3.4.3
   ATP + formate + (6S)-5,6,7,8-tetrahydrofolate <=> 10-formyltetrahydrofolate(2-) + ADP + phosphate  (intracellular)
   Genes: XCV0547 or XCV1269 or XCV3106 or MetaCyc_GJF8_2564_MONOMER

16. citrate hydro-lyase (cis-aconitate-forming) (MNXR443_i), EC 4.2.1.3, 4.2.1.4
   H2O + cis-aconitate(3-) <=> citrate  (intracellular)
   Genes: XCV1158 or XCV1924 or XCV1927 or MetaCyc_GJF8_1193_MONOMER or MetaCyc_GJF8_1980_MONOMER or MetaCyc_GJF8_1983_MONOMER

17. acetyl-CoA:oxaloacetate C-acetyltransferase [(pro-S)-carboxymethyl-forming, ADP-phosphorylating] (MNXR389_i), EC 2.3.3.8, 4.1.3.6
   CoA + citrate + ATP <=> acetyl-CoA(4-) + oxaloacetate + ADP + phosphate  (intracellular)
   Genes: XCV3504

18. Acetate:CoA ligase (AMP-forming) (MNXR453_i), EC 6.2.1.1
   diphosphate(3-) + AMP + acetyl-CoA(4-) <=> CoA + acetate + ATP  (intracellular)
   Genes: XCV4275 or MetaCyc_GJF8_4389_MONOMER

19. ATP:acetate phosphotransferase (MNXR390_i), EC 2.7.2.1, 2.7.2.15
   acetyl phosphate(2-) + ADP <=> acetate + ATP  (intracellular)
   Genes: MetaCyc_GJF8_1304_MONOMER

20. Acetyl-CoA:acetyl-CoA C-acetyltransferase (MNXR341_i), EC 2.3.1.16, 2.3.1.9
   CoA + acetoacetyl-CoA(4-) <=> 2 acetyl-CoA(4-)  (intracellular)
   Genes: XCV0198 or XCV1401

21. Acetyl-CoA:carbon-dioxide ligase (ADP-forming) (MNXR358_i), EC 6.4.1.2
   H(+) + malonyl-CoA(5-) + ADP + phosphate <=> acetyl-CoA(4-) + ATP + bicarbonate  (intracellular)
   Genes: XCV0563 or XCV0565 or XCV1462 or XCV2864

22. pyruvate:ferredoxin 2-oxidoreductase (CoA-acetylating) (MNXR56605_i), EC 1.2.7.-, 1.2.7.1
   H(+) + CO(2) + reduced ferredoxin + acetyl-CoA(4-) <=> CoA + oxidized ferredoxin + pyruvate  (intracellular)
   Genes: XCV0473 or XCV0475 or XCV0476 or XCV0611 or XCV1576 or XCV2303 or XCV3777 or XCV3779

23. 2-oxoglutarate:ferredoxin oxidoreductase (decarboxylating) (MNXR3972_i), EC 1.2.7.3
   2 H(+) + CO(2) + 2 reduced ferredoxin + succinyl-CoA(5-) <=> CoA + 2 oxidized ferredoxin + 2-oxoglutarate  (intracellular)
   Genes: XCV1576 or XCV1577 or XCV1578 or XCV2303 or XCV3777

24. ATP:pyruvate,water phosphotransferase (MNXR4414_i), EC 2.7.9.2
   H2O + pyruvate + ATP <=> 2 H(+) + AMP + phosphoenolpyruvate + phosphate  (intracellular)
   Genes: XCV2202 or XCV3463 or MetaCyc_GJF8_2260_MONOMER

25. phosphate:oxaloacetate carboxy-lyase (adding phosphate;phosphoenolpyruvate-forming) (MNXR4381_i), EC 4.1.1.31
   H(+) + oxaloacetate + phosphate <=> CO(2) + H2O + phosphoenolpyruvate  (intracellular)
   Genes: XCV0858

26. acetyl-CoA:phosphate acetyltransferase (MNXR4502_i), EC 2.3.1.8
   CoA + acetyl phosphate(2-) <=> acetyl-CoA(4-) + phosphate  (intracellular)
   Genes: MetaCyc_GJF8_3701_MONOMER

27. 3-Hydroxypropionyl-CoA hydro-lyase (MNXR4458_i), EC 4.2.1.116, 4.2.1.17
   H2O + acryloyl-CoA(4-) <=> 3-hydroxypropanoyl-CoA(4-)  (intracellular)
   Genes: XCV1369

Genes: XCV4275, MetaCyc_GJF8_4389_MONOMER, XCV3348, XCV3349, XCV1517, XCV1585, MetaCyc_GJF8_1558_MONOMER, MetaCyc_GJF8_1627_MONOMER, XCV1158, XCV1924, XCV1927, MetaCyc_GJF8_1193_MONOMER, MetaCyc_GJF8_1980_MONOMER, MetaCyc_GJF8_1983_MONOMER, XCV1034, MetaCyc_GJF8_1054_MONOMER, XCV1369, XCV2064, XCV1625, MetaCyc_GJF8_1315_MONOMER, XCV0198, XCV1401, XCV0587, XCV3960, XCV1076, XCV0858, XCV2202, XCV3463, MetaCyc_GJF8_2260_MONOMER, XCV0563, XCV0565, XCV1462, XCV2864, XCV1363, XCV2241, XCV2242, XCV2243, XCV2245, XCV0340, XCV0842, MetaCyc_GJF8_345_MONOMER, MetaCyc_GJF8_857_MONOMER, XCV2487, MetaCyc_GJF8_2564_MONOMER, XCV0547, XCV1269, XCV3106, XCV0473, XCV0475, XCV0476, XCV0611, XCV1576, XCV2303, XCV3777, XCV3779, XCV3504, XCV1577, XCV1578, MetaCyc_GJF8_1304_MONOMER, MetaCyc_GJF8_3701_MONOMER